Organism: Acidaminococcus intestini RyC-MR95, genome GCF_000230275.1 (Negativicutes); 3 of 8 orthologous groups of one pathway present.

- PdxB, 4-phosphoerythronate dehydrogenase (COG1052; EC 1.1.1.290): ACIN_RS05745 (WP_009014698.1, 330 aa)
  4-phospho-D-erythronate + NAD(+) = (R)-3-hydroxy-2-oxo-4-phosphooxybutanoate + NADH + H(+)
- dxs, Deoxyxylulose-5-phosphate synthase (COG1154; EC 2.2.1.7): ACIN_RS05270 (WP_009015275.1, 633 aa)
  D-glyceraldehyde 3-phosphate + pyruvate + H(+) = 1-deoxy-D-xylulose 5-phosphate + CO2
- pdxK, Pyridoxal/pyridoxine/pyridoxamine kinase (COG2240; EC 2.7.1.35): ACIN_RS03530 (WP_009015962.1, 293 aa), ACIN_RS04140 (WP_009014795.1, 287 aa)
  pyridoxal + ATP = pyridoxal 5'-phosphate + ADP + H(+)
Not found in this genome: pdxA (COG1995), pdxJ (COG0854), pdxH (COG0259), SNZ1 (COG0214), SNZ2 (COG0311)

Pathway or system: Pyridoxal phosphate biosynthesis.
